A KEGG organism pathway
Organism: Orbus mooreae (Prokaryotes > Bacteria > other Gammaproteobacteria > Orbus)
Genes are placed on KEGG's reference pathway by orthology. The organism may not use every step.

[Reaction sequence 1]
Step 1: Octanoyl-[acp] => [Lipoyl-carrier protein E2]-N6-octanoyl-L-lysine. Octanoyl-[acp] + Lipoyl-carrier protein E2 <=> [Lipoyl-carrier protein E2]-N6-octanoyl-L-lysine + Acyl-carrier protein (R12427, EC 2.3.1.181). Catalysed by lipoyl(octanoyl) transferase: lipB (RHO11_00515).
Step 2: [Lipoyl-carrier protein E2]-N6-octanoyl-L-lysine => Enzyme N6-(dihydrolipoyl)lysine. [Lipoyl-carrier protein E2]-N6-octanoyl-L-lysine + [Fe-S] cluster scaffold protein carrying a [4Fe-4S]2+ cluster + 2 S-Adenosyl-L-methionine + 2 Reduced [2Fe-2S] ferredoxin + 8 H+ <=> Enzyme N6-(dihydrolipoyl)lysine + [Fe-S] cluster scaffold protein + 2 Hydrogen sulfide + 4 Fe2+ + 2 L-Methionine + 2 5'-Deoxyadenosine + 2 Oxidized [2Fe-2S] ferredoxin (R12423, EC 2.8.1.8). Catalysed by lipoyl synthase: lipA (RHO11_00510).
Step 3: From the substrate of step 1: Octanoyl-[acp] => [Glycine cleavage system H]-N6-octanoyl-L-lysine. Octanoyl-[acp] + Glycine cleavage system H <=> [Glycine cleavage system H]-N6-octanoyl-L-lysine + Acyl-carrier protein (R12428, EC 2.3.1.181). Catalysed by lipoyl(octanoyl) transferase: lipB.
Step 4: [Glycine cleavage system H]-N6-octanoyl-L-lysine => Dihydrolipoylprotein. [Glycine cleavage system H]-N6-octanoyl-L-lysine + [Fe-S] cluster scaffold protein carrying a [4Fe-4S]2+ cluster + 2 S-Adenosyl-L-methionine + 2 Reduced [2Fe-2S] ferredoxin + 8 H+ <=> Dihydrolipoylprotein + [Fe-S] cluster scaffold protein + 2 Hydrogen sulfide + 4 Fe2+ + 2 L-Methionine + 2 5'-Deoxyadenosine + 2 Oxidized [2Fe-2S] ferredoxin (R12424, EC 2.8.1.8). Catalysed by lipoyl synthase: lipA.

[Reaction sequence 2 (genes listed for only part of it)]
Step 1: Pyruvate + Thiamin diphosphate => 2-(alpha-Hydroxyethyl)thiamine diphosphate. Pyruvate + Thiamin diphosphate <=> 2-(alpha-Hydroxyethyl)thiamine diphosphate + CO2 (R00014, EC 1.2.4.1). Catalysed by pyruvate dehydrogenase E1 component: aceE (RHO11_00520).
Step 2: 2-(alpha-Hydroxyethyl)thiamine diphosphate + Enzyme N6-(lipoyl)lysine <=> [Dihydrolipoyllysine-residue acetyltransferase] S-acetyldihydrolipoyllysine + Thiamin diphosphate (R03270, EC 1.2.4.1). Catalysed by pyruvate dehydrogenase E1 component: aceE.
Step 3: [Dihydrolipoyllysine-residue acetyltransferase] S-acetyldihydrolipoyllysine => Acetyl-CoA + Enzyme N6-(dihydrolipoyl)lysine. Reaction R02569. No gene is listed for this step.
  Alternative to steps 1-3: Pyruvate => Acetyl-CoA. Pyruvate + CoA + NAD+ <=> Acetyl-CoA + CO2 + NADH + H+ (R00209, EC 1.2.1.104). Catalysed by pyruvate dehydrogenase E1 component: aceE; dihydrolipoyl dehydrogenase: lpdA (RHO11_00530). Alternatively: 2 Reduced ferredoxin + Acetyl-CoA + CO2 + 2 H+ <=> 2 Oxidized ferredoxin + Pyruvate + CoA (R01196, EC 1.2.7.1). Catalysed by pyruvate-ferredoxin/flavodoxin oxidoreductase: nifJ (RHO11_03785). Alternatively: Pyruvate + CoA + Oxidized flavodoxin <=> Acetyl-CoA + CO2 + Reduced flavodoxin (R10866, EC 1.2.8.1). Catalysed by pyruvate-ferredoxin/flavodoxin oxidoreductase: nifJ.
Step 4: Enzyme N6-(dihydrolipoyl)lysine <=> Enzyme N6-(lipoyl)lysine. Enzyme N6-(dihydrolipoyl)lysine + NAD+ <=> Enzyme N6-(lipoyl)lysine + NADH + H+ (R07618, EC 1.8.1.4). Catalysed by dihydrolipoyl dehydrogenase: lpdA.

[Further reactions]
  Dihydrolipoylprotein <=> Lipoylprotein. Dihydrolipoylprotein + NAD+ <=> Lipoylprotein + NADH + H+ (R03815, EC 1.8.1.4). Catalysed by dihydrolipoyl dehydrogenase: lpdA.
  (R)-Lipoate => Lipoyl-AMP. ATP + (R)-Lipoate <=> Diphosphate + Lipoyl-AMP (R07770, EC 6.3.1.20). Catalysed by lipoate---protein ligase: RHO11_02360.
  Octanoic acid => [Lipoyl-carrier protein E2]-N6-octanoyl-L-lysine. ATP + Octanoic acid + Lipoyl-carrier protein E2 <=> [Lipoyl-carrier protein E2]-N6-octanoyl-L-lysine + AMP + Diphosphate (R12429, EC 6.3.1.20). Catalysed by lipoate---protein ligase: RHO11_02360.
  (R)-Lipoate => Lipoylprotein. ATP + (R)-Lipoate + Glycine cleavage system H <=> Lipoylprotein + AMP + Diphosphate (R12433, EC 6.3.1.20). Catalysed by lipoate---protein ligase: RHO11_02360.
  Dihydrolipoate => Dihydrolipoyl-AMP. ATP + Dihydrolipoate <=> Dihydrolipoyl-AMP + Diphosphate (R12434). Catalysed by lipoate---protein ligase: RHO11_02360.
  (R)-Lipoate => Enzyme N6-(lipoyl)lysine. ATP + (R)-Lipoate + Lipoyl-carrier protein E2 <=> Enzyme N6-(lipoyl)lysine + AMP + Diphosphate (R12449, EC 6.3.1.20). Catalysed by lipoate---protein ligase: RHO11_02360.

This pathway is Lipoic acid metabolism - Orbus mooreae.
KEGG pathway omo00785
Class: Metabolism > Metabolism of cofactors and vitamins

[Modules complete in this genome]
  Pyruvate oxidation, pyruvate => acetyl-CoA (M00307)
  Lipoic acid biosynthesis, plants and bacteria, octanoyl-ACP => dihydrolipoyl-E2/H (M00881)
